Organism: Mastacembelus armatus. Proteins placed by automatic annotation (unreviewed entries).

Member: dihydropyrimidine dehydrogenase (NADP(+)) (EC 1.3.1.2). Genes: ENSMAMG00000011621.2 (A0A3Q3LSF7)
  5,6-dihydrothymine + NADP(+) = thymine + NADPH + H(+) [RHEA:58284]
  5,6-dihydrouracil + NADP(+) = uracil + NADPH + H(+) [RHEA:18093]

Pathway: beta-alanine biosynthesis (amino-acid biosynthesis) in Mastacembelus armatus.
